Organism: Medicago truncatula
Source: MapMan bin assignment (PLAZA 5.0)

Genes assigned to this bin (2):
- Medtr4g034720
- Medtr7g085940

MapMan bin: Protein biosynthesis > organelle machinery > plastidial ribosome > large ribosomal subunit proteome > component psRPL20
Identifier: 17.7.2.1.18
Parent bin: Protein biosynthesis > organelle machinery > plastidial ribosome > large ribosomal subunit proteome
